Organism: Sulfurihydrogenibium azorense Az-Fu1. Proteins placed by automatic annotation (unreviewed entries).

Sub-pathway: L-seryl-tRNA(Sec) from L-serine and tRNA(Sec)
Step 1 of 1: serine--tRNA ligase (EC 6.1.1.11). Genes: serS (SULAZ_1214, C1DVP8)
  tRNA(Ser) + L-serine + ATP = L-seryl-tRNA(Ser) + AMP + diphosphate + H(+) [RHEA:12292]
  tRNA(Sec) + L-serine + ATP = L-seryl-tRNA(Sec) + AMP + diphosphate + H(+) [RHEA:42580]

Pathway: selenocysteinyl-tRNA(Sec) biosynthesis (aminoacyl-trna biosynthesis) in Sulfurihydrogenibium azorense Az-Fu1.
